Organism: Homo sapiens
Evidence: text mining, prediction, high-throughput screens or automatic expansion of pathway diagrams; not curated as such by hand

Text-mined or predicted regulation:
Transcription factors without a cited paper, each regulates transcription of [this gene product]: CTCF, TAL1 [PAZAR, DoRothEA confidence D]

Intercellular roles and location: cell surface, ecm, extracellular, plasma membrane, secreted

Target: IGKV5-2
Identifier: P06315
Protein name: Immunoglobulin kappa variable 5-2